UDP-alpha-D-xylose biosynthesis in Burhinus bistriatus

Class: Nucleotide-sugar biosynthesis. Proteins placed by automatic annotation (unreviewed entries).

Sub-pathway: UDP-alpha-D-xylose from UDP-alpha-D-glucuronate
Step 1 of 1: UDP-glucuronate decarboxylase (EC 4.1.1.35). Genes: Uxs1 (BURBIS_R08087, A0A7K4SWV2)
  UDP-alpha-D-glucuronate + H(+) = UDP-alpha-D-xylose + CO2 [RHEA:23916]
